Pantothenate and CoA biosynthesis - Rhodothermaceae bacterium RA
KEGG pathway rbar00770
Organism: Rhodothermaceae bacterium RA (Prokaryotes > Bacteria > Rhodothermota > unclassified Rhodothermaceae)
Derived from the reference map by orthology, which does not show that the pathway is active here.
Class: Metabolism > Metabolism of cofactors and vitamins

Pantothenate biosynthesis, valine/L-aspartate => pantothenate (module M00119, partly present):
1. L-Valine <=> 3-Methyl-2-oxobutanoic acid. L-Valine + 2-Oxoglutarate <=> 3-Methyl-2-oxobutanoic acid + L-Glutamate (R01214, EC 2.6.1.42). Catalysed by branched-chain amino acid aminotransferase: AWN76_006980, AWN76_011105.
2. 3-Methyl-2-oxobutanoic acid => 2-Dehydropantoate. 5,10-Methylenetetrahydrofolate + 3-Methyl-2-oxobutanoic acid + H2O <=> Tetrahydrofolate + 2-Dehydropantoate (R01226, EC 2.1.2.11). Catalysed by 3-methyl-2-oxobutanoate hydroxymethyltransferase: AWN76_002185.
3. 2-Dehydropantoate <=> (R)-Pantoate. Reaction R02472. No gene is listed for this step.
4. New starting compound: L-Aspartate => beta-Alanine. L-Aspartate <=> beta-Alanine + CO2 (R00489, EC 4.1.1.11). Catalysed by aspartate 1-decarboxylase: AWN76_003850.
5. (R)-Pantoate + beta-Alanine => Pantothenate. ATP + (R)-Pantoate + beta-Alanine <=> AMP + Diphosphate + Pantothenate (R02473, EC 6.3.2.1). Catalysed by pantoate--beta-alanine ligase: AWN76_003855.

Further reactions:
* D-4'-Phosphopantothenate => (R)-4'-Phosphopantothenoyl-L-cysteine. CTP + D-4'-Phosphopantothenate + L-Cysteine <=> CMP + Diphosphate + (R)-4'-Phosphopantothenoyl-L-cysteine (R04231, EC 6.3.2.5). Catalysed by phosphopantothenoylcysteine decarboxylase / phosphopantothenate---cysteine ligase: AWN76_012140.
* (R)-4'-Phosphopantothenoyl-L-cysteine => Pantetheine 4'-phosphate. (R)-4'-Phosphopantothenoyl-L-cysteine <=> Pantetheine 4'-phosphate + CO2 (R03269, EC 4.1.1.36). Catalysed by phosphopantothenoylcysteine decarboxylase / phosphopantothenate---cysteine ligase: AWN76_012140.
* Pantothenate => D-4'-Phosphopantothenate. ATP + Pantothenate <=> ADP + D-4'-Phosphopantothenate (R03018, EC 2.7.1.33). Catalysed by type III pantothenate kinase: AWN76_007145.
* 3-Aminopropanal => beta-Alanine. 3-Aminopropanal + NAD+ + H2O <=> beta-Alanine + NADH + H+ (R00904, EC 1.2.1.3). Catalysed by aldehyde dehydrogenase (NAD+): AWN76_016000, AWN76_009860.
* CoA + Apo-[acyl-carrier protein] => Acyl-carrier protein + Adenosine 3',5'-bisphosphate. CoA + Apo-[acyl-carrier protein] <=> Adenosine 3',5'-bisphosphate + Acyl-carrier protein (R01625, EC 2.7.8.-). Catalysed by 4'-phosphopantetheinyl transferase: AWN76_001835.
* Pyruvate => (S)-2-Acetolactate. (S)-2-Acetolactate + CO2 <=> 2 Pyruvate (R00226, EC 2.2.1.6). Catalysed by acetolactate synthase I/II/III large subunit: AWN76_012565, AWN76_007760; acetolactate synthase I/III small subunit: AWN76_007755.
* (S)-2-Acetolactate => (R)-2,3-Dihydroxy-3-methylbutanoate. (R)-2,3-Dihydroxy-3-methylbutanoate + NADP+ <=> (S)-2-Acetolactate + NADPH + H+ (R04439, EC 1.1.1.86). Catalysed by ketol-acid reductoisomerase: AWN76_007750.
* (R)-2,3-Dihydroxy-3-methylbutanoate => 3-Methyl-2-oxobutanoic acid. (R)-2,3-Dihydroxy-3-methylbutanoate <=> 3-Methyl-2-oxobutanoic acid + H2O (R04441, EC 4.2.1.9). Catalysed by dihydroxy-acid dehydratase: AWN76_007490.
* 3-Ureidopropionate => beta-Alanine. 3-Ureidopropionate + H2O <=> beta-Alanine + CO2 + Ammonia (R00905, EC 3.5.1.6). Catalysed by beta-ureidopropionase: AWN76_007595; beta-ureidopropionase / N-carbamoyl-L-amino-acid hydrolase: AWN76_014740.
* Pantetheine => Pantetheine 4'-phosphate. ATP + Pantetheine <=> ADP + Pantetheine 4'-phosphate (R02971, EC 2.7.1.33). Catalysed by type III pantothenate kinase: AWN76_007145.
* N-((R)-Pantothenoyl)-L-cysteine => (R)-4'-Phosphopantothenoyl-L-cysteine. ATP + N-((R)-Pantothenoyl)-L-cysteine <=> ADP + (R)-4'-Phosphopantothenoyl-L-cysteine (R04391, EC 2.7.1.33). Catalysed by type III pantothenate kinase: AWN76_007145.

Modules complete in this genome:
* Valine/isoleucine biosynthesis, pyruvate => valine / 2-oxobutanoate => isoleucine (M00019)
